Organism: Priestia megaterium NBRC 15308 = ATCC 14581. Proteins placed by automatic annotation (unreviewed entries).

Sub-pathway: D-xylulose 5-phosphate from L-arabinose (bacterial route)
Step 1 of 3: L-arabinose isomerase (EC 5.3.1.4). Genes: araA (BG04_415, A0A0B6ALG2)
  beta-L-arabinopyranose = L-ribulose [RHEA:14821]

Pathway: L-arabinose degradation via L-ribulose (carbohydrate degradation) in Priestia megaterium NBRC 15308 = ATCC 14581.
